KDO(2)-lipid A biosynthesis in Pseudoxanthomonas suwonensis

Class: Glycolipid biosynthesis. Proteins placed by automatic annotation (unreviewed entries).

Sub-pathway: KDO(2)-lipid A from CMP-3-deoxy-D-manno-octulosonate and lipid IV(A)
Step 3 of 4: Kdo2-lipid IVA acyltransferase (EC 2.3.1.241). Genes: lpxL (WQ53_05240, A0A0E3Z0P5)
  an alpha-Kdo-(2->4)-alpha-Kdo-(2->6)-lipid IVA + a fatty acyl-[ACP] = an alpha-Kdo-(2->4)-alpha-Kdo-(2->6)-(acyl)-lipid IVA + holo-[ACP] [RHEA:69396]

Not placed at a step:
Other members. Genes: acpP (WQ53_01980, A0A0E3Z1L9)
